Target: A0A8I6A5Y4
Organism: Rattus norvegicus (translated from human by orthology)
Identifier: A0A8I6A5Y4

Regulation collected from pathway and interaction resources:
1. Cdk1 (Cyclin-dependent kinase 1) acts on A0A8I6A5Y4 [ACSN, HINT; PMID 15279786, 17102137, 17116885, 17296725, 17303408, 17582221, 17660363, 18590585, 19793801, 7575488, 8397206, 8397207]
2. Cdk2 acts on A0A8I6A5Y4 [ACSN, HINT; PMID 15279786, 17102137, 17116885, 17296725, 17303408, 17582221, 17660363, 18590585, 19793801, 7575488, 8397206, 8397207]
3. Xpa activates A0A8I6A5Y4 [DIP, HINT, HPRD, Lit-BM-17, SPIKE, Wang; PMID 20304803, 7565690, 7665601, 7876167, 8972858, 9535929, 12527904, 12641457, 33961781, 7700386, 19446504]
4. A6J4J4 inhibits A0A8I6A5Y4 [HINT, SPIKE, Wang; PMID 10713094, 12641457, 9725899, 11359916, 17525332]
5. Prkdc acts on A0A8I6A5Y4 [DIP, HINT, HPRD, PhosphoPoint, SPIKE; PMID 10064605, 12641457, 18157161]
6. Rfwd3 activates A0A8I6A5Y4 [HINT, SPIKE; PMID 21558276, 28575658, 30530694]
7. A0A8I6A2T9 activates A0A8I6A5Y4 [REACH, SIGNOR, Sparser; PMID 33704464]
8. Acd (Adrenocortical dysplasia protein homolog) inhibits A0A8I6A5Y4 [SIGNOR; PMID 18680434]
9. Atr inhibits A0A8I6A5Y4 [SPIKE, Wang; PMID 18077418]
10. F1LM96 activates A0A8I6A5Y4 [SPIKE, Wang; PMID 17644383]
11. Pot1 inhibits A0A8I6A5Y4 [SIGNOR; PMID 18680434]
12. Prpf19 (Pre-mRNA-processing factor 19) activates A0A8I6A5Y4 [SIGNOR; PMID 24332808]
13. Rad23b (Lysine-specific demethylase RAD23B) activates A0A8I6A5Y4 [SIGNOR; PMID 24086043]
14. Tipin activates A0A8I6A5Y4 [SPIKE, Wang; PMID 17644383]
15. Trex1 inhibits A0A8I6A5Y4 [HPRD, Wang; PMID 12791985]
16. Signalling regulators without a cited paper, each activates A0A8I6A5Y4: A0A096MKI6, A0A8I6A6G4, A6HNB7, Cd40, Chek1, Ercc2, Gtf2h1, Gtf2h3, Pold2, Pold3, Pold4, Pole, Pole2 [Wang]; Aurkb, Cdk5, Cdkl5, Clk2, Csnk1e, Mapk8, Pdpk1 [PhosphoNetworks, Wang]
17. Signalling regulators without a cited paper, each inhibits A0A8I6A5Y4: Il4, Ywhaz [Wang]
18. Foxp3 regulates transcription of A0A8I6A5Y4 [HTRIdb; PMID 20554955]
19. Binding partners, no direction known: A0A8I6A5Y4 [HINT, HPRD; PMID 10856290, 11157767, 11927569, 24491171, 26491943]; A0A8I6GJP5 [BioGRID, DIP, HINT, HPRD, Lit-BM-17; PMID 18515800, 9826763, 12077133, 19338310]; A6HSS6 [DIP, HPRD; PMID 9826763]; A6HYV6 [BioGRID, HINT, HPRD, Wang; PMID 15897895, 18936170, 37668474]; A6IDX0 [DIP, HINT, HPRD, IntAct, Lit-BM-17, SPIKE, Wang; PMID 10336450, 12509449, 7760808, 8663296, 8972858, 10856290, 11927569, 12527904, 19338310, 20811460, 26496610, 38658755, 9461578, 21504906, 2159011, 24126761, 26474068, 17145710]; A6IGX3 [HINT, HPRD; PMID 37668474, 12181327]; A6JFI0 [SPIKE; PMID 20562859]; A6JZA6 [HPRD, SPIKE; PMID 11092888]; A6KJ83 [HPRD, Wang; PMID 15897895]; A6KJS9 [HPRD, Wang; PMID 15897895]; Aktip [HPRD, SPIKE; PMID 16169070]; Ascc2 [HPRD, SPIKE; PMID 16169070]; Atg101 [SPIKE; PMID 20562859]; Blm [HINT, HPRD, InnateDB, IntAct, Lit-BM-17, SPIKE; PMID 10825162, 12181313, 15775963, 15965237, 37668474, 25135477, 12724401, 24126761, 24239288, 24332808, 26474068, 17145710, 18644834]; Cpe [HPRD, SPIKE; PMID 16169070]; Hgh1 [HPRD, SPIKE; PMID 16169070, 17145710]; Mcm2 [HPRD, Lit-BM-17; PMID 12614612, 25963833]; Primpol [HINT, IntAct; PMID 24126761, 28534480]; Rad52 [DIP, HINT, HPRD; PMID 8702565, 9826763, 12077133, 28551686, 12139939]; Rmi1 [HINT, SPIKE; PMID 15775963, 37668474, 17145710]; Rpa2 [DIP, HINT, HPRD, HuRI, IntAct, Lit-BM-17, SPIKE, Wang; PMID 10064605, 10336450, 12509449, 7760808, 7876167, 8663296, 8972858, 10856290, 11927569, 12527904, 15965237, 20811460, 24126761, 25499885, 26496610, 33961781, 34591612, 38658755, 12754299, 9461578, 32296183, 21504906, 2159011, 26186194, 26474068, 17145710]; Rpa3l1 [DIP, HINT, HPRD, IntAct, Lit-BM-17, SPIKE, Wang; PMID 10336450, 12509449, 7760808, 8663296, 8972858, 10856290, 11927569, 12527904, 19338310, 20811460, 26496610, 38658755, 9461578, 21504906, 2159011, 24126761, 26474068, 17145710]; Selenbp1 [HPRD, SPIKE; PMID 16169070]; Tcea2 [HPRD, SPIKE; PMID 16169070]; Tp53 [BioGRID, DIP, HINT, HPRD, Lit-BM-17, SPIKE; PMID 11751427, 23267009, 8663296, 15489903, 15735006, 16234232, 9121469, 8361542, 17145710]